# Phvul.006G087000 targets

Organism: Phaseolus vulgaris
Source: PlantRegMap
Method: promoter scan with the factor's binding motif, no further support

Genes with the motif in their promoter (412):
Phvul.003G296000, Phvul.008G042900, Phvul.008G034200, Phvul.008G021900, Phvul.002G270400, Phvul.007G105300, Phvul.006G069100, Phvul.006G178400, Phvul.002G187700, Phvul.010G065500, Phvul.002G201300, Phvul.007G222100, Phvul.008G172500, Phvul.011G069600, Phvul.001G067100, Phvul.008G261700, Phvul.008G127500, Phvul.007G217100, Phvul.007G174500, Phvul.006G096100, Phvul.005G166300, Phvul.001G033500, Phvul.005G008700, Phvul.005G086800, Phvul.006G080300,
Phvul.L005400, Phvul.004G174900, Phvul.008G156500, Phvul.002G028800, Phvul.010G020700, Phvul.001G264100, Phvul.009G002600, Phvul.002G288100, Phvul.010G161700, Phvul.008G153400, Phvul.001G177200, Phvul.003G111400, Phvul.006G019500, Phvul.001G003300, Phvul.007G175300, Phvul.004G158200, Phvul.001G240500, Phvul.009G111100, Phvul.003G188400, Phvul.006G119500, Phvul.002G119600, Phvul.007G087700, Phvul.011G194700, Phvul.007G018900, Phvul.001G250600,
Phvul.001G056300, Phvul.009G240100, Phvul.011G201300, Phvul.002G017800, Phvul.008G149200, Phvul.007G116700, Phvul.007G039400, Phvul.002G151200, Phvul.007G018600, Phvul.001G036600, Phvul.001G226200, Phvul.007G269600, Phvul.006G062900, Phvul.010G115700, Phvul.003G150700, Phvul.006G119600, Phvul.001G177000, Phvul.006G204900, Phvul.002G103700, Phvul.008G181900, Phvul.009G232500, Phvul.002G021000, Phvul.005G129200, Phvul.011G078900, Phvul.007G108400,
Phvul.007G118900, Phvul.007G092500, Phvul.005G084400, Phvul.006G091300, Phvul.003G244500, Phvul.011G160300, Phvul.005G180600, Phvul.008G002200, Phvul.009G228700, Phvul.002G007000, Phvul.008G238200, Phvul.009G007500, Phvul.011G101600, Phvul.008G254000, Phvul.006G145500, Phvul.005G038500, Phvul.008G222600, Phvul.005G016100, Phvul.004G039400, Phvul.007G247600, Phvul.008G110500, Phvul.004G125700, Phvul.002G142900, Phvul.009G011000, Phvul.008G121000,
Phvul.004G077400, Phvul.003G133400, Phvul.003G059300, Phvul.003G061100, Phvul.011G062400, Phvul.010G101100, Phvul.009G110200, Phvul.007G168500, Phvul.004G154400, Phvul.006G154400, Phvul.009G108100, Phvul.008G283100, Phvul.005G019500, Phvul.009G073200, Phvul.007G216400, Phvul.001G056200, Phvul.008G083500, Phvul.008G092400, Phvul.005G128600, Phvul.002G112600, Phvul.008G049300, Phvul.004G158300, Phvul.001G112700, Phvul.008G027700, Phvul.008G175900,
Phvul.008G011400, Phvul.008G273200, Phvul.011G172400, Phvul.002G198400, Phvul.011G181600, Phvul.009G234600, Phvul.001G164900, Phvul.011G213100, Phvul.002G021700, Phvul.011G034100, Phvul.003G085300, Phvul.003G112800, Phvul.009G016800, Phvul.005G084800, Phvul.007G065300, Phvul.009G163500, Phvul.003G095500, Phvul.001G203000, Phvul.010G153500, Phvul.001G164100, Phvul.007G243300, Phvul.007G039500, Phvul.011G147100, Phvul.009G251600, Phvul.003G158700,
Phvul.L008200, Phvul.006G116800, Phvul.008G192000, Phvul.008G022100, Phvul.010G141400, Phvul.003G184200, Phvul.005G162300, Phvul.007G106800, Phvul.001G197500, Phvul.001G015200, Phvul.003G111000, Phvul.005G156400, Phvul.006G168400, Phvul.005G127400, Phvul.009G163700, Phvul.011G162000, Phvul.007G078500, Phvul.005G094400, Phvul.010G040900, Phvul.011G068100, Phvul.004G106500, Phvul.008G145400, Phvul.007G102900, Phvul.003G053200, Phvul.002G326700,
Phvul.009G200300, Phvul.010G069000, Phvul.005G097700, Phvul.007G247500, Phvul.009G009300, Phvul.011G123800, Phvul.009G015200, Phvul.003G157100, Phvul.001G049600, Phvul.004G096500, Phvul.007G227100, Phvul.005G024700, Phvul.006G050600, Phvul.001G121200, Phvul.007G159300, Phvul.007G271700, Phvul.007G126500, Phvul.001G261500, Phvul.002G144800, Phvul.001G159700, Phvul.007G138700, Phvul.008G003700, Phvul.003G149800, Phvul.001G215600, Phvul.001G252100,
Phvul.011G023500, Phvul.011G061800, Phvul.006G144400, Phvul.008G186100, Phvul.003G198700, Phvul.009G257000, Phvul.011G065900, Phvul.007G200400, Phvul.006G127100, Phvul.002G042900, Phvul.001G041600, Phvul.002G127100, Phvul.010G056700, Phvul.009G014800, Phvul.005G125000, Phvul.005G048400, Phvul.002G194000, Phvul.001G211100, Phvul.003G003500, Phvul.005G016400, Phvul.007G014600, Phvul.001G162600, Phvul.010G135500, Phvul.005G013500, Phvul.008G129600,
Phvul.006G046300, Phvul.003G012800, Phvul.009G057200, Phvul.008G291300, Phvul.006G081300, Phvul.008G253200, Phvul.006G020900, Phvul.003G200200, Phvul.008G259700, Phvul.007G280200, Phvul.005G123400, Phvul.011G086700, Phvul.007G121500, Phvul.007G078400, Phvul.007G181300, Phvul.003G083400, Phvul.007G159000, Phvul.011G092700, Phvul.006G027300, Phvul.005G143300, Phvul.008G116100, Phvul.002G205200, Phvul.002G027100, Phvul.002G223400, Phvul.002G164200,
Phvul.005G000400, Phvul.005G185200, Phvul.009G221800, Phvul.007G192100, Phvul.008G167400, Phvul.007G152300, Phvul.002G166100, Phvul.005G038100, Phvul.002G169100, Phvul.009G230000, Phvul.009G167400, Phvul.007G173200, Phvul.002G168400, Phvul.002G255900, Phvul.004G021200, Phvul.006G015300, Phvul.008G074500, Phvul.001G247200, Phvul.008G143600, Phvul.007G085600, Phvul.002G107900, Phvul.004G036200, Phvul.002G200600, Phvul.007G212100, Phvul.009G249900,
Phvul.009G020700, Phvul.009G185600, Phvul.005G024300, Phvul.011G038200, Phvul.004G119300, Phvul.011G128600, Phvul.007G066600, Phvul.001G169500, Phvul.007G160000, Phvul.011G216800, Phvul.006G202000, Phvul.011G034800, Phvul.001G140900, Phvul.004G158100, Phvul.008G231900, Phvul.007G125100, Phvul.006G155100, Phvul.007G193900, Phvul.003G169200, Phvul.009G025700, Phvul.007G111200, Phvul.006G205500, Phvul.007G029000, Phvul.010G049000, Phvul.004G169000,
Phvul.004G101900, Phvul.009G203800, Phvul.010G012500, Phvul.003G289200, Phvul.006G048700, Phvul.002G299100, Phvul.009G051100, Phvul.006G085900, Phvul.002G071000, Phvul.003G112200, Phvul.005G098600, Phvul.006G066600, Phvul.010G073300, Phvul.006G190800, Phvul.006G149300, Phvul.003G171200, Phvul.008G111600, Phvul.006G001300, Phvul.005G080300, Phvul.007G174800, Phvul.009G129700, Phvul.008G209000, Phvul.003G127800, Phvul.004G065800, Phvul.003G192700,
Phvul.002G045900, Phvul.006G074300, Phvul.009G234500, Phvul.009G044100, Phvul.006G086200, Phvul.004G069400, Phvul.009G247900, Phvul.007G071000, Phvul.009G001200, Phvul.002G169900, Phvul.002G331000, Phvul.009G171300, Phvul.010G049600, Phvul.010G019000, Phvul.002G133700, Phvul.001G013600, Phvul.003G084500, Phvul.006G197700, Phvul.003G175300, Phvul.009G077900, Phvul.008G096700, Phvul.002G323000, Phvul.001G259900, Phvul.001G071900, Phvul.001G018900,
Phvul.003G252200, Phvul.004G112300, Phvul.008G257400, Phvul.007G279300, Phvul.001G122300, Phvul.002G244000, Phvul.002G074800, Phvul.006G129800, Phvul.003G112100, Phvul.009G173100, Phvul.005G138300, Phvul.011G182800, Phvul.005G038400, Phvul.004G171000, Phvul.006G167000, Phvul.006G067200, Phvul.007G172300, Phvul.011G074900, Phvul.008G045200, Phvul.002G118800, Phvul.011G135800, Phvul.001G009900, Phvul.008G127200, Phvul.008G024000, Phvul.007G111700,
Phvul.004G122600, Phvul.006G038900, Phvul.004G119200, Phvul.010G065700, Phvul.001G074500, Phvul.005G135500, Phvul.009G056400, Phvul.002G144900, Phvul.008G139500, Phvul.003G122500, Phvul.009G114600, Phvul.008G127800, Phvul.002G011100, Phvul.002G297800, Phvul.007G137100, Phvul.002G135100, Phvul.007G212500, Phvul.009G044800, Phvul.L009400, Phvul.002G306600, Phvul.005G165900, Phvul.004G038800, Phvul.008G194700, Phvul.007G010500, Phvul.001G263000,
Phvul.001G092100, Phvul.008G163800, Phvul.004G041800, Phvul.011G180100, Phvul.010G043100, Phvul.001G240400, Phvul.010G140600, Phvul.011G185600, Phvul.010G038900, Phvul.009G142900, Phvul.001G015100, Phvul.008G111100
